Organism: Oryza sativa Japonica Group
Source: MapMan bin assignment (MapMan store resource 541)

Genes assigned to this bin (1):
- LOC4343885 (exportin-T-like)

MapMan bin: Protein translocation > nucleus > nucleocytoplasmic transport > nuclear transport receptor activities > export karyopherin (XPO3/XPOT)
Identifier: 23.5.2.1.9
Parent bin: Protein translocation > nucleus > nucleocytoplasmic transport > nuclear transport receptor activities
